A KEGG organism pathway
Organism: Capnocytophaga cynodegmi (Prokaryotes > Bacteria > Bacteroidota > Capnocytophaga)
The steps and any description are KEGG's general ones. This genome's genes are matched to them by orthology.
Only part of this genome's gene assignments is listed here.

Interactions and regulation (reference wiring, genes placed by orthology):
* Lipopolysaccharide is linked to the complex of lptB + CGC48_11220 [lptG] (relation type not given).

Genes:
* lptB (CGC48_10525): lipopolysaccharide export system ATP-binding protein [K06861; EC 7.5.2.5]
* CGC48_11220: hypothetical protein [K11720]
* CGC48_03405: antibiotic ABC transporter ATP-binding protein [K18890]

This pathway is ABC transporters - Capnocytophaga cynodegmi.
KEGG pathway ccyn02010
Class: Environmental Information Processing > Membrane transport
